Pathway: Various types of N-glycan biosynthesis - Halichoeres trimaculatus (threespot wrasse)
KEGG pathway htc00513
Organism: Halichoeres trimaculatus (threespot wrasse) (Eukaryotes > Animals > Fishes > other Teleostei)
Projected from a reference pathway through KEGG orthologs, so not all of it need apply to this organism.
Only part of this genome's gene assignments is listed here.
Class: Metabolism > Glycan biosynthesis and metabolism

[Reactions]
* (Glc)3 (GlcNAc)2 (Man)9 (PP-Dol)1 + Protein asparagine => Dolichyl diphosphate + (Glc)3 (GlcNAc)2 (Man)9 (Asn)1. Protein asparagine + G00008 <=> Dolichyl diphosphate + G00009 (R05976, EC 2.4.99.18). Catalysed by dolichyl-diphosphooligosaccharide---protein glycosyltransferase subunit 4: ost4 (141801779); dolichyl-diphosphooligosaccharide---protein glycosyltransferase: stt3a (141791545), 141800381, 141802920; dolichyl-diphosphooligosaccharide---protein glycosyltransferase subunit 1 (ribophorin I): rpn1 (141798129); dolichyl-diphosphooligosaccharide---protein glycosyltransferase subunit 2 (ribophorin II): rpn2 (141798322); dolichyl-diphosphooligosaccharide---protein glycosyltransferase subunit DAD1/OST2: dad1 (141804573); dolichyl-diphosphooligosaccharide---protein glycosyltransferase subunit DDOST/WBP1: ddost (141798757); dolichyl-diphosphooligosaccharide---protein glycosyltransferase subunit MAGT1/TUSC3: magt1 (141793308), tusc3 (141802559); oligosaccharyltransferase complex subunit OSTC: ostc (141784163); transmembrane protein 258: tmem258 (141796829); dolichyl-diphosphooligosaccharide--protein glycosyltransferase subunit KCP2: krtcap2 (141800194).
* (GlcNAc)2 (Man)9 (Asn)1 => (GlcNAc)2 (Man)8 (Asn)1. H2O + G00011 <=> D-Mannose + G10694 (R06722, EC 3.2.1.209). Catalysed by endoplasmic reticulum Man9GlcNAc2 1,2-alpha-mannosidase: man1b1b (141790165), man1b1a (141805409).
* (GlcNAc)2 (Man)8 (Asn)1 => (GlcNAc)2 (Man)5 (Asn)1. G10694 + 3 H2O <=> G00012 + 3 D-Mannose (R12479, EC 3.2.1.113). Catalysed by mannosyl-oligosaccharide alpha-1,2-mannosidase: 141800895, man1a1 (141801769), man1a2 (141808152).
* (GlcNAc)2 (Man)5 (Asn)1 => (GlcNAc)3 (Man)5 (Asn)1. UDP-N-acetyl-D-glucosamine + G00012 <=> UDP + G00013 (R05983, EC 2.4.1.101). Catalysed by alpha-1,3-mannosyl-glycoprotein beta-1,2-N-acetylglucosaminyltransferase: mgat1a (141800231), mgat1b (141802985).
* (GlcNAc)3 (Man)5 (Asn)1 => (GlcNAc)3 (Man)3 (Asn)1. G00013 + 2 H2O <=> G00014 + 2 alpha-D-Mannose (R05984, EC 3.2.1.114). Catalysed by alpha-mannosidase II: man2a2 (141796853), man2a1 (141805603).
* (GlcNAc)3 (Man)3 (Asn)1 => (GlcNAc)4 (Man)3 (Asn)1. UDP-N-acetyl-D-glucosamine + G00014 <=> UDP + G00015 (R05985, EC 2.4.1.143). Catalysed by alpha-1,6-mannosyl-glycoprotein beta-1,2-N-acetylglucosaminyltransferase: 141801545, mgat2 (141802186).
* (GlcNAc)4 (Man)3 (Asn)1 => Core fucose. GDP-L-fucose + G00015 <=> GDP + Core fucose (R05988, EC 2.4.1.68). Catalysed by glycoprotein 6-alpha-L-fucosyltransferase: fut8b (141802269).
* Core fucose => (Gal)2 (GlcNAc)4 (LFuc)1 (Man)3 (Asn)1. 2 UDP-D-galactose + Core fucose <=> 2 UDP + G00017 (R05989, EC 2.4.1.38). Catalysed by beta-1,4-galactosyltransferase 1: b4galt1l (141793900); beta-1,4-galactosyltransferase 2: b4galt2 (141803974); beta-1,4-galactosyltransferase 3: b4galt3 (141799536), 141800519.
* (GlcNAc)3 (Man)3 (Asn)1 => (GlcNAc)3 (LFuc)1 (Man)3 (Asn)1. GDP-L-fucose + G00014 <=> GDP + G10770 (R09319, EC 2.4.1.68). Catalysed by glycoprotein 6-alpha-L-fucosyltransferase: fut8b.
* (Gal)1 (GlcNAc)3 (LFuc)1 (Man)3 (Asn)1 => (Gal)1 (GlcNAc)2 (LFuc)1 (Man)3 (Asn)1. G13057 + H2O <=> N-Acetyl-D-glucosamine + G13058 (R09323, EC 3.2.1.52). Catalysed by hexosaminidase: hexd (141784676).
* UDP-N-acetyl-D-glucosamine + N-Acetyl-D-glucosaminyldiphosphodolichol <=> UDP + N,N'-Chitobiosyldiphosphodolichol (R05970, EC 2.4.1.141). Catalysed by beta-1,4-N-acetylglucosaminyltransferase: 141793291, alg13 (141801798).
* GDP-D-mannose + N,N'-Chitobiosyldiphosphodolichol <=> GDP + G00003 (R05972, EC 2.4.1.142). Catalysed by beta-1,4-mannosyltransferase: alg1 (141809176).
* GDP-D-mannose + G00003 <=> GDP + G00004 (R05973, EC 2.4.1.132). Catalysed by alpha-1,3/alpha-1,6-mannosyltransferase: alg2 (141801365).
* UDP-N-acetyl-D-glucosamine + G00015 <=> UDP + G00020 (R05987, EC 2.4.1.145). Catalysed by alpha-1,3-mannosylglycoprotein beta-1,4-N-acetylglucosaminyltransferase A/B: 141793370, mgat4b (141793446), mgat4a (141808388).
* G00005 + GDP-D-mannose <=> G10526 + GDP (R06127, EC 2.4.1.131). Catalysed by alpha-1,2-mannosyltransferase: alg11 (141785728), 141808547.
* G10526 + GDP-D-mannose <=> G00006 + GDP (R06128, EC 2.4.1.131). Catalysed by alpha-1,2-mannosyltransferase: alg11, 141808547.
* GDP-D-mannose + G00004 <=> GDP + G00005 (R06238, EC 2.4.1.257). Catalysed by alpha-1,3/alpha-1,6-mannosyltransferase: alg2.
* Dolichyl phosphate D-mannose + G00006 <=> Dolichyl phosphate + G10595 (R06258, EC 2.4.1.258). Catalysed by alpha-1,3-mannosyltransferase: alg3 (141804315).
* Dolichyl phosphate D-mannose + G10596 <=> Dolichyl phosphate + G10597 (R06260, EC 2.4.1.260). Catalysed by alpha-1,6-mannosyltransferase: alg12 (141810462).
* Dolichyl phosphate D-mannose + G10597 <=> Dolichyl phosphate + G00007 (R06261, EC 2.4.1.261). Catalysed by alpha-1,2-mannosyltransferase: alg9 (141791340).

[Interactions and regulation (reference wiring, genes placed by orthology)]
* man1b1b/man1b1a is linked to man1a1/man1a2/141800895 [MAN1A_C] (relation type not given).
* man1a1/man1a2/141800895 [MAN1A_C] is linked to mgat1a/mgat1b (relation type not given).
* mgat1a/mgat1b is linked to man2a2/man2a1 (relation type not given).
* man2a2/man2a1 is linked to mgat2/141801545 [MGAT2] (relation type not given).

[Other genes on the map]
* st3gal3a (141788945): (RefSeq) ST3 beta-galactoside alpha-2,3-sialyltransferase 3a isoform X1 [K00781; EC 2.4.3.6]
* st3gal3b (141804049): (RefSeq) ST3 beta-galactoside alpha-2,3-sialyltransferase 3b isoform X1 [K00781; EC 2.4.3.6]
* b4galnt3b (141797074): (RefSeq) beta-1,4-N-acetylgalactosaminyltransferase 3 [K09656; EC 2.4.1.244]
* b4galnt4a (141796724): (RefSeq) N-acetyl-beta-glucosaminyl-glycoprotein 4-beta-N-acetylgalactosaminyltransferase 1 [K09657; EC 2.4.1.244]
* 141786654: LOW QUALITY PROTEIN: carbohydrate sulfotransferase 8-like [K09672; EC 2.8.2.-]
* chst8 (141787709): (RefSeq) carbohydrate sulfotransferase 8 [K09672; EC 2.8.2.-]
* 141802663: carbohydrate sulfotransferase 8-like [K09672; EC 2.8.2.-]
* hexa (141797106): (RefSeq) beta-hexosaminidase subunit alpha [K12373; EC 3.2.1.52]
* hexb (141805216): (RefSeq) beta-hexosaminidase subunit beta isoform X1 [K12373; EC 3.2.1.52]
* mgat4c (141795976): (RefSeq) alpha-1,3-mannosyl-glycoprotein 4-beta-N-acetylglucosaminyltransferase C [K13748; EC 2.4.1.201, 2.4.1.145]
* 141796576: alpha-1,3-mannosyl-glycoprotein 4-beta-N-acetylglucosaminyltransferase C-like isoform X1 [K13748; EC 2.4.1.201, 2.4.1.145]
* 141799614: alpha-1,3-mannosyl-glycoprotein 4-beta-N-acetylglucosaminyltransferase C [K13748; EC 2.4.1.201, 2.4.1.145]

[Modules complete in this genome]
* N-glycosylation by oligosaccharyltransferase (M00072)
